# Protein biosynthesis > ribosome biogenesis > small ribosomal subunit (SSU) > SSU processome > pre-40S ribosomal subunit nuclear assembly > UtpA module > assembly factor (SWA1)

Organism: Cenchrus purpureus
Source: MapMan bin assignment (PLAZA 5.0)

Genes assigned to this bin (6):
- GWHGAORA009191
- GWHGAORA013715
- GWHGAORA047107
- GWHGAORA009210
- GWHGAORA013734
- GWHGAORA041065

Identifier: 17.1.3.2.1.2.3
Parent bin: Protein biosynthesis > ribosome biogenesis > small ribosomal subunit (SSU) > SSU processome > pre-40S ribosomal subunit nuclear assembly > UtpA module
